Target: A0A8I5ZYG5
Organism: Rattus norvegicus (translated from human by orthology)
Identifier: A0A8I5ZYG5

Regulation collected from pathway and interaction resources:
- Ephb4 acts on A0A8I5ZYG5 [CellCall, CellPhoneDB, HINT, HPMR, HPRD, IntAct, PhosphoPoint, Ramilowski2015, Wang; PMID 22660185, 16867992, 26481148, 33961781, 7534404, 12051776, 9718367]
- Epha4 acts on A0A8I5ZYG5 [CellPhoneDB, DIP, HINT, HPRD, IntAct, Lit-BM-17, PhosphoPoint, Ramilowski2015; PMID 22660185, 19836338, 19875447, 12761826]
- Ephb2 activates A0A8I5ZYG5 [BioGRID, CellCall, CellPhoneDB, HINT, HPRD, PhosphoPoint, PhosphoSite, Ramilowski2015, Wang, iPTMnet, phosphoELM; PMID 11780069, 33961781, 15096211, 15951569]
- Ephb1 (Ephrin type-B receptor 1) acts on A0A8I5ZYG5 [CellCall, CellPhoneDB, HPMR, HPRD, PhosphoPoint, Ramilowski2015, Wang; PMID 9330863, 10066262, 8559144]
- A6K4V7 acts on A0A8I5ZYG5 [BioGRID, HINT, HPRD, PhosphoPoint; PMID 8559144, 9195962]
- A6JP39 acts on A0A8I5ZYG5 [HPRD, Ramilowski2015; PMID 15745950]
- Grm5 (Metabotropic glutamate receptor 5) acts on A0A8I5ZYG5 [HPRD, Ramilowski2015; PMID 15745950]
- Kdr acts on A0A8I5ZYG5 [Cellinker; PMID 20445540]
- Pecam1 acts on A0A8I5ZYG5 [HPRD, Ramilowski2015; PMID 16357318]
- Src (Proto-oncogene tyrosine-protein kinase Src) acts on A0A8I5ZYG5 [HPRD, PhosphoPoint, Wang; PMID 8878483]
- Signalling regulators without a cited paper, each acts on A0A8I5ZYG5: A6JS76 [CellCall, CellPhoneDB, Ramilowski2015]; Ephb6 [Ramilowski2015]
- Signalling regulators without a cited paper, each activates A0A8I5ZYG5: Efna1 [Wang]
- Signalling regulators without a cited paper, each inhibits A0A8I5ZYG5: Phgdh [Wang]
- A0A0G2JSI8 regulates transcription of A0A8I5ZYG5 [HTRIdb; PMID 20610535]
- A6HQV2 induces transcription of A0A8I5ZYG5 [TFactS; PMID 19095649]
- Foxp3 regulates transcription of A0A8I5ZYG5 [HTRIdb; PMID 20554955]
- Notch1 (Neurogenic locus notch homolog protein 1) induces transcription of A0A8I5ZYG5 [GOA; PMID 17336907]
- Rbpj induces transcription of A0A8I5ZYG5 [GOA; PMID 17336907]
- Binding partners, no direction known: A6INR5 [ELM, HINT, HPRD, IntAct, Lit-BM-17, SPIKE; PMID 15764601, 12206665, 12606549, 16713569]